EMBL GEMs Anaerobacillus alkalilacustris DSM 18345: Reactions with no subsystem
Organism: Anaerobacillus alkalilacustris DSM 18345
11 reactions and 8 genes.

reaction | equation | compartment | EC | gene rule | PMID
Acetaldehyde:ferredoxin oxidoreductase | Acetaldehyde + H2O + Ferredoxin (oxidized form 4:2) -> Acetate + 3 H+ + Ferredoxin (reduced form 4:2) | cytosol | - | WP_071310939.1 | -
Arsenate reductase (thioredoxin) | Arsenate + Reduced thioredoxin -> Arsenite + H2O + Oxidized thioredoxin | cytosol | 1.20.4.4 | WP_071311090.1 | -
Cysteine transaminase irreversible | L-Glutamate + Mercaptopyruvate -> 2-Oxoglutarate + L-Cysteine | cytosol | 2.6.1.3 | - | -
Cysteine lyase (nadph) | L-Cysteine + H+ + Nicotinamide adenine dinucleotide phosphate - reduced -> L-Alanine + Hydrogen sulfide + Nicotinamide adenine dinucleotide phosphate | cytosol | - | WP_071307733.1 | -
Biomass reaction | 0.000215957 10-Formyltetrahydrofolate + 0.497466 L-Alanine + 0.000215957 S-Adenosyl-L-methionine + 0.286451 L-Arginine + 0.233442 L-Asparagine + 0.233442 L-Aspartate + 52.4155 ATP + 0.00504062 Calcium + 0.00504062 Chloride + 0.000557809 Coenzyme A + 9.68419e-05 Co2+ + 0.129292 CTP + 0.000686609 Cu2+ + 0.0886878 L-Cysteine + 0.0253397 DATP + 0.0261638 DCTP + 0.0261638 DGTP + 0.0253397 DTTP + 0.000215957 Flavin adenine dinucleotide oxidized + 0.00650293 Fe2+ + 0.00756142 Fe3+ + 0.254849 L-Glutamine + 0.254849 L-Glutamate + 0.59329 Glycine + 0.208303 GTP + 47.0666 H2O + 0.0917461 L-Histidine + 0.281354 L-Isoleucine + 0.189029 Potassium + 0.436303 L-Leucine + 0.332324 L-Lysine + 0.148832 L-Methionine + 0.00840103 Magnesium + 0.000215957 5,10-Methylenetetrahydrofolate + 0.000669178 Mn2+ + 9.68419e-05 Menaquinol 8 + 0.00177318 Nicotinamide adenine dinucleotide + 0.000432883 Nicotinamide adenine dinucleotide phosphate + 0.179414 L-Phenylalanine + 0.214074 L-Proline + 0.000215957 Pyridoxal 5'-phosphate + 0.000215957 Riboflavin + 0.208977 L-Serine + 0.004201 Sulfate + 0.000215957 5,6,7,8-Tetrahydrofolate + 0.000215957 Thiamine diphosphate + 0.245675 L-Threonine + 0.0550478 L-Tryptophan + 0.133541 L-Tyrosine + 0.0968419 Undecaprenyl-diphospho-N-acetylmuramoyl-(N-acetylglucosamine)-L-ala-D-glu-meso-2,6-diaminopimeloyl-D-ala-D-ala + 0.139553 UTP + 0.409798 L-Valine + 0.000330231 Zinc -> 52.2462 ADP + 52.2462 H+ + 52.242 Phosphate + 0.749462 Diphosphate | cytosol | - | - | -
SCYSSL | 2 Reduced glutathione + S-Sulfo-L-cysteine <-> L-Cysteine + Oxidized glutathione + H+ + Sulfite | cytosol | - | - | -
O succinylhomoserine lyase  L cysteine | L-Cysteine + O-Succinyl-L-homoserine -> H+ + Succinate + L Cystathionine | cytosol | - | WP_071309007.1 | -
Cystathionine b lyase | H2O + L Cystathionine -> L-Homocysteine + Ammonium + Pyruvate | cytosol | - | WP_071309006.1 | -
Glutathione peroxidase | Oxidized glutathione + 2 H2O <-> 2 Reduced glutathione + Hydrogen peroxide | extracellular space | - | WP_071309138.1 | -
IMP cyclohydrolase | 5-Formamido-1-(5-phospho-D-ribosyl)imidazole-4-carboxamide -> H2O + IMP | cytosol | 3.5.4.10 | WP_071309520.1 | -
Phosphoglycerate mutase | 3-Phospho-D-glycerate <-> D-Glycerate 2-phosphate | cytosol | 5.4.2.12 | WP_071309414.1 | -

Genes: WP_071310939.1, WP_071311090.1, WP_071307733.1, WP_071309006.1, WP_071309138.1, WP_071309520.1, WP_071309414.1, WP_071309007.1